# Protein modification > ADP-ribosylation

Organism: Aegilops tauschii
Source: MapMan bin assignment (PLAZA 5.0)

Protein modification > ADP-ribosylation > protein ADP-ribosyltransferase (PARP) (4):
AET1Gv20084500, AET1Gv20793500, AET6Gv20917100, AET7Gv21004600

Identifier: 18.5
Parent bin: Protein modification
Child terms with annotated genes: Protein modification > ADP-ribosylation > protein ADP-ribosyltransferase (PARP) (4)
